A KEGG organism pathway
Organism: Formosa sp. Hel1_33_131 (Prokaryotes > Bacteria > Bacteroidota > Formosa)
Genes are placed on KEGG's reference pathway by orthology. The organism may not use every step.

Reaction sequence 1 (genes listed for only part of it):
1) Sulfate <=> Adenylyl sulfate. ATP + Sulfate <=> Diphosphate + Adenylyl sulfate (R00529, EC 2.7.7.4). Catalysed by sulfate adenylyltransferase subunit 1: FORMB_15990; sulfate adenylyltransferase subunit 2: FORMB_15980.
2) Adenylyl sulfate => 3'-Phosphoadenylyl sulfate. Reaction R00509. No gene is listed for this step.
3) 3'-Phosphoadenylyl sulfate => Sulfite. Thioredoxin + 3'-Phosphoadenylyl sulfate <=> Thioredoxin disulfide + Sulfite + Adenosine 3',5'-bisphosphate (R02021, EC 1.8.4.8). Catalysed by phosphoadenosine phosphosulfate reductase: FORMB_15970.
4) Sulfite <=> Hydrogen sulfide. Hydrogen sulfide + 6 Oxidized ferredoxin + 3 H2O <=> Sulfite + 6 Reduced ferredoxin + 6 H+ (R00859, EC 1.8.7.1). Catalysed by sulfite reductase (ferredoxin): FORMB_16000.

Further reactions:
- 3'-Phosphoadenylyl sulfate => Adenylyl sulfate. 3'-Phosphoadenylyl sulfate + H2O <=> Adenylyl sulfate + Orthophosphate (R00508, EC 3.1.3.7). Catalysed by bifunctional oligoribonuclease and PAP phosphatase NrnA: FORMB_01680.
- O-Succinyl-L-homoserine + Hydrogen sulfide => Succinate + L-Homocysteine. O-Succinyl-L-homoserine + Hydrogen sulfide <=> L-Homocysteine + Succinate (R01288, EC 2.5.1.-). Catalysed by O-succinylhomoserine sulfhydrylase: FORMB_15950.
- Thiosulfate => Sulfite. Thiosulfate + Cyanide ion <=> Sulfite + Thiocyanate (R01931, EC 2.8.1.1). Catalysed by thiosulfate/3-mercaptopyruvate sulfurtransferase: FORMB_20610.

Name of this pathway: Sulfur metabolism - Formosa sp. Hel1_33_131
KEGG pathway for00920
Class: Metabolism > Energy metabolism

Sulfur is an essential element for life and the metabolism of organic sulfur compounds plays an important role in the global sulfur cycle. Sulfur occurs in various oxidation states ranging from +6 in sulfate to -2 in sulfide (H2S). Sulfate reduction can occur in both an energy consuming assimilatory pathway and an energy producing dissimilatory pathway. The assimilatory pathway, which is found in a wide range of organisms, produces reduced sulfur compounds for the biosynthesis of S-containing amino acids and does not lead to direct excretion of sulfide. In the dissimilatory pathway, which is restricted to obligatory anaerobic bacterial and archaeal lineages, sulfate (or sulfur) is the terminal electron acceptor of the respiratory chain producing large quantities of inorganic sulfide. Both pathways start from the activation of sulfate by reaction with ATP to form adenylyl sulfate (APS). In the assimilatory pathway APS is converted to 3'-phosphoadenylyl sulfate (PAPS) and then reduced to sulfite, and sulfite is further reduced to sulfide by the assimilatory sulfite reductase. In the dissimilatory pathway APS is directly reduced to sulfite, and sulfite is further reduced to sulfide by the dissimilatory sulfite reductase. The capacity for oxidation of sulfur is quite widespread among bacteria and archaea, comprising phototrophs and chemolithoautotrophs. The SOX (sulfur-oxidation) system is a well-known sulfur oxidation pathway and is found in both photosynthetic and non-photosynthetic sulfur-oxidizing bacteria. Green sulfur bacteria and purple sulfur bacteria carry out anoxygenic photosynthesis with reduced sulfur compounds such as sulfide and elemental sulfur, as well as thiosulfate (in some species with the SOX system), as the electron donor for photoautotrophic growth. In some chemolithoautotrophic sulfur oxidizers (such as Thiobacillus denitrificans), it has been suggested that dissimilatory sulfur reduction enzymes operate in the reverse direction, forming a sulfur oxidation pathway from sulfite to APS and then to sulfate.
